A KEGG organism pathway
Organism: Ammonifex degensii (Prokaryotes > Bacteria > Clostridia > Ammonifex)
Projected from a reference pathway through KEGG orthologs, so not all of it need apply to this organism.

[Genes]
  Adeg_0393: DNA-(apurinic or apyrimidinic site) lyase [K10773; EC 3.2.2.-, 4.2.99.18]
  Adeg_1023: formamidopyrimidine-DNA glycosylase [K10563; EC 3.2.2.23, 4.2.99.18]
  Adeg_1204: phage SPO1 DNA polymerase-related protein [K21929; EC 3.2.2.27]
  Adeg_1744: apurinic endonuclease Apn1 [K01151; EC 3.1.21.2]
  Adeg_1024: DNA polymerase I [K02335; EC 2.7.7.7]
  Adeg_0378: single-stranded-DNA-specific exonuclease RecJ [K07462; EC 3.1.-.-]
  Adeg_1094: DNA ligase, NAD-dependent [K01972; EC 6.5.1.2]

The pathway described above: Base excision repair - Ammonifex degensii
KEGG pathway adg03410
Class: Genetic Information Processing > Replication and repair
